Oxidoreductases: acting on the CH-NH2 group of donors (EC 1.4) in the metabolic network bigg_e_coli_core of Escherichia coli (strain K12)

- Glutamate dehydrogenase (NADP) (GLUDy): NADP(+) + L-glutamate + H2O <=> 2-oxoglutarate + NADPH + H(+) + NH4(+) [cytoplasm]. Genes: gdhA. EC 1.4.1.4
- Glutamate synthase (NADPH) (GLUSy): 2-oxoglutarate + NADPH + H(+) + L-glutamine => NADP(+) + 2 L-glutamate [cytoplasm]. Genes: gltB and gltD. EC 1.4.1.13
